Cysteine Metabolism in Actibacterium mucosum KCTC 23349
Subsystem of EMBL GEMs Actibacterium mucosum KCTC 23349, a genome-scale metabolic model of Actibacterium mucosum KCTC 23349. It holds 11 reactions and 16 genes.
The model file names no subsystems; reactions are grouped by the subsystem or pathway that their identifiers have in BiGG, VMH, KEGG or MetaCyc, so a group may be only a fragment of its pathway.

1. Alanyl aminopeptidase (cys-gly), EC 3.4.13.18
   Cys-Gly + H2O → L-Cysteine + Glycine  (cytosol)
   Genes: WP_035255190.1 or WP_035259485.1 or WP_035259871.1

2. Cysteine synthase  Thiosulfate, EC 2.5.1.47, 2.5.1.49, 4.2.99.8
   O-Acetyl-L-serine + Reduced thioredoxin + Thiosulfate ⇌ Acetate + L-Cysteine + H+ + Sulfite + Oxidized thioredoxin  (cytosol)
   Genes: WP_035255883.1

3. Sulfate adenyltransferase, EC 2.7.7.4
   ATP + GTP + H2O + Sulfate → Adenosine 5'-phosphosulfate + GDP + Phosphate + Diphosphate  (cytosol)
   Genes: WP_035263058.1

4. Adenylyl-sulfate kinase, EC 2.7.1.25
   Adenosine 5'-phosphosulfate + ATP → ADP + H+ + 3'-Phosphoadenylyl sulfate  (cytosol)
   Genes: WP_035259587.1

5. Phosphoadenylyl-sulfate reductase (thioredoxin), EC 1.8.4.8
   3'-Phosphoadenylyl sulfate + Reduced thioredoxin → 2 H+ + Adenosine 3',5'-bisphosphate + Sulfite + Oxidized thioredoxin  (cytosol)
   Genes: WP_035255497.1 or WP_035255835.1 or WP_081805490.1

6. 3',5'-bisphosphate nucleotidase, EC 3.1.3.7
   H2O + Adenosine 3',5'-bisphosphate → AMP + Phosphate  (cytosol)
   Genes: WP_035255597.1 or WP_035259367.1

7. Phosphoadenylyl-sulfate reductase (glutaredoxin), EC 1.8.4.8
   Glutaredoxin (reduced) + 3'-Phosphoadenylyl sulfate → Glutaredoxin (oxidized) + 2 H+ + Adenosine 3',5'-bisphosphate + Sulfite  (cytosol)
   Genes: WP_035255571.1

8. Serine O-acetyltransferase, EC 2.3.1.30
   Acetyl-CoA + L-Serine ⇌ O-Acetyl-L-serine + Coenzyme A  (cytosol)
   Genes: WP_035256762.1

9. Cysteine synthase, EC 2.5.1.65
   O-Acetyl-L-serine + Hydrogen sulfide → Acetate + L-Cysteine + H+  (cytosol)
   Genes: WP_035255883.1 or WP_035257799.1 or WP_035258954.1

10. Cysteine synthase, EC 2.5.1.47, 2.5.1.65
   O-Acetyl-L-serine + Hydrogen sulfide → Acetate + L-Cysteine  (cytosol)
   Genes: WP_035255883.1

11. O-acetyl-L-serine sulfhydrylase, EC 2.5.1.47
   O-Acetyl-L-serine + Thiosulfate → Acetate + S-Sulfo-L-cysteine  (cytosol)
   Genes: WP_035255883.1 or WP_051587816.1

Genes: WP_035259587.1, WP_035255883.1, WP_035255190.1, WP_035259485.1, WP_035259871.1, WP_035255597.1, WP_035259367.1, WP_035257799.1, WP_035258954.1, WP_035255497.1, WP_035255835.1, WP_081805490.1, WP_035255571.1, WP_035263058.1, WP_035256762.1, WP_051587816.1